Glycolysis / Gluconeogenesis - Burkholderia sola
KEGG pathway bsoa00010
Organism: Burkholderia sola (Prokaryotes > Bacteria > Betaproteobacteria > Burkholderia)
Genes are placed on KEGG's reference pathway by orthology. The organism may not use every step.
Only part of this genome's gene assignments is listed here.
Class: Metabolism > Carbohydrate metabolism

Pyruvate oxidation, pyruvate => acetyl-CoA (module M00307, complete in this genome):
(1) Pyruvate + Thiamin diphosphate => 2-(alpha-Hydroxyethyl)thiamine diphosphate. Pyruvate + Thiamin diphosphate <=> 2-(alpha-Hydroxyethyl)thiamine diphosphate + CO2 (R00014, EC 1.2.4.1). Catalysed by pyruvate dehydrogenase E1 component: aceE (ACVQKU_11170).
(2) 2-(alpha-Hydroxyethyl)thiamine diphosphate + Enzyme N6-(lipoyl)lysine <=> [Dihydrolipoyllysine-residue acetyltransferase] S-acetyldihydrolipoyllysine + Thiamin diphosphate (R03270, EC 1.2.4.1). Catalysed by pyruvate dehydrogenase E1 component: aceE.
(3) [Dihydrolipoyllysine-residue acetyltransferase] S-acetyldihydrolipoyllysine <=> Acetyl-CoA + Enzyme N6-(dihydrolipoyl)lysine. Acetyl-CoA + Enzyme N6-(dihydrolipoyl)lysine <=> CoA + [Dihydrolipoyllysine-residue acetyltransferase] S-acetyldihydrolipoyllysine (R02569, EC 2.3.1.12). Catalysed by pyruvate dehydrogenase E2 component (dihydrolipoyllysine-residue acetyltransferase): aceF (ACVQKU_11165).
Alternative to steps 1-3: Pyruvate => Acetyl-CoA. Pyruvate + CoA + NAD+ <=> Acetyl-CoA + CO2 + NADH + H+ (R00209, EC 1.2.1.104). Catalysed by pyruvate dehydrogenase E1 component: aceE; dihydrolipoyl dehydrogenase: lpdA (ACVQKU_05980), lpdA (ACVQKU_07440), lpdA (ACVQKU_11160); pyruvate dehydrogenase E2 component (dihydrolipoyllysine-residue acetyltransferase): aceF.
(4) Enzyme N6-(dihydrolipoyl)lysine <=> Enzyme N6-(lipoyl)lysine. Enzyme N6-(dihydrolipoyl)lysine + NAD+ <=> Enzyme N6-(lipoyl)lysine + NADH + H+ (R07618, EC 1.8.1.4). Catalysed by dihydrolipoyl dehydrogenase: lpdA.

Glycolysis, core module involving three-carbon compounds (module M00002, partly present):
(1) Glycerone phosphate <=> D-Glyceraldehyde 3-phosphate. D-Glyceraldehyde 3-phosphate <=> Glycerone phosphate (R01015, EC 5.3.1.1). Catalysed by triosephosphate isomerase (TIM): tpiA (ACVQKU_11785).
(2) D-Glyceraldehyde 3-phosphate <=> 3-Phospho-D-glyceroyl phosphate. D-Glyceraldehyde 3-phosphate + Orthophosphate + NAD+ <=> 3-Phospho-D-glyceroyl phosphate + NADH + H+ (R01061, EC 1.2.1.12). Catalysed by glyceraldehyde 3-phosphate dehydrogenase (phosphorylating): gap (ACVQKU_03080).
(3) 3-Phospho-D-glyceroyl phosphate <=> 3-Phospho-D-glycerate. Reaction R01512.
(4) 3-Phospho-D-glycerate <=> 2-Phospho-D-glycerate. 2-Phospho-D-glycerate <=> 3-Phospho-D-glycerate (R01518, EC 5.4.2.11). Catalysed by 2,3-bisphosphoglycerate-dependent phosphoglycerate mutase: gpmA (ACVQKU_14900).
(5) 2-Phospho-D-glycerate <=> Phosphoenolpyruvate. Reaction R00658.
(6) Phosphoenolpyruvate => Pyruvate. ATP + Pyruvate <=> ADP + Phosphoenolpyruvate (R00200, EC 2.7.1.40). Catalysed by pyruvate kinase: pyk (ACVQKU_13775).

Modules complete in this genome:
Gluconeogenesis, oxaloacetate => fructose-6P (M00003)
Pyruvate oxidation, pyruvate => acetyl-CoA (M00307)
